A KEGG organism pathway
Organism: Enterobacter sichuanensis (Prokaryotes > Bacteria > Enterobacteria > Enterobacter)
The steps and any description are KEGG's general ones. This genome's genes are matched to them by orthology.

## Reaction sequence 1
1. L-Aspartate => Iminoaspartate. L-Aspartate + Oxygen <=> Iminoaspartate + Hydrogen peroxide (R00481, EC 1.4.3.16). Catalysed by L-aspartate oxidase: C1N69_17095.
2. Iminoaspartate => Quinolinate. Quinolinate + 2 H2O + Orthophosphate <=> Iminoaspartate + Glycerone phosphate (R04292, EC 2.5.1.72). Catalysed by quinolinate synthase: C1N69_06510.
3. Quinolinate => Nicotinate D-ribonucleotide. Nicotinate D-ribonucleotide + Diphosphate + CO2 <=> Quinolinate + 5-Phospho-alpha-D-ribose 1-diphosphate (R03348, EC 2.4.2.19). Catalysed by nicotinate-nucleotide pyrophosphorylase (carboxylating): C1N69_03625.
4. Nicotinate D-ribonucleotide <=> Deamino-NAD+. ATP + Nicotinate D-ribonucleotide <=> Diphosphate + Deamino-NAD+ (R03005, EC 2.7.7.1, 2.7.7.18). Catalysed by nicotinate-nucleotide adenylyltransferase: C1N69_06100; HTH-type transcriptional regulator, transcriptional repressor of NAD biosynthesis genes: C1N69_03110.
5. Deamino-NAD+ => NAD+. ATP + Deamino-NAD+ + Ammonia <=> AMP + Diphosphate + NAD+ (R00189, EC 6.3.1.5). Catalysed by NAD+ synthase: nadE (C1N69_09195).

## Further reactions
Succinate semialdehyde => Succinate. Succinate semialdehyde + NAD+ + H2O <=> Succinate + NADH + H+ (R00713, EC 1.2.1.16, 1.2.1.24). Catalysed by succinate-semialdehyde dehydrogenase / glutarate-semialdehyde dehydrogenase: C1N69_02820, C1N69_20615; succinate-semialdehyde dehydrogenase: C1N69_11170.
Succinate semialdehyde => Succinate. Succinate semialdehyde + NADP+ + H2O <=> Succinate + NADPH + H+ (R00714, EC 1.2.1.16, 1.2.1.79). Catalysed by succinate-semialdehyde dehydrogenase / glutarate-semialdehyde dehydrogenase: C1N69_02820, C1N69_20615; succinate-semialdehyde dehydrogenase: C1N69_11170.
Nicotinate D-ribonucleotide <=> Nicotinate. Nicotinate D-ribonucleotide + Diphosphate + ADP + Orthophosphate <=> Nicotinate + 5-Phospho-alpha-D-ribose 1-diphosphate + ATP + H2O + H+ (R01724, EC 6.3.4.21). Catalysed by nicotinate phosphoribosyltransferase: pncB (C1N69_07615).
Nicotinate D-ribonucleotide => Nicotinate D-ribonucleoside. Nicotinate D-ribonucleotide + H2O <=> Nicotinate D-ribonucleoside + Orthophosphate (R03346, EC 3.1.3.5). Catalysed by 5'-nucleotidase: C1N69_06225; 5'/3'-nucleotidase: C1N69_18190; 5'-nucleotidase / UDP-sugar diphosphatase: ushA (C1N69_05235).
Nicotinate D-ribonucleoside <=> Nicotinate. Nicotinate D-ribonucleoside + Orthophosphate <=> Nicotinate + alpha-D-Ribose 1-phosphate + H+ (R02295, EC 2.4.2.1). Catalysed by purine-nucleoside phosphorylase: deoD (C1N69_03085).
Deamino-NAD+ => Nicotinate D-ribonucleotide. Deamino-NAD+ + H2O <=> AMP + Nicotinate D-ribonucleotide (R03004, EC 3.6.1.22, 3.6.1.9). Catalysed by NAD+ diphosphatase: C1N69_01135; nucleoside triphosphate diphosphatase: C1N69_18305.
Nicotinamide => Nicotinate. Nicotinamide + H2O <=> Nicotinate + Ammonia (R01268, EC 3.5.1.19). Catalysed by nicotinamidase/pyrazinamidase: C1N69_09065.
NAD+ => Nicotinamide D-ribonucleotide. NAD+ + H2O <=> AMP + Nicotinamide D-ribonucleotide (R00103, EC 3.6.1.22, 3.6.1.9). Catalysed by NAD+ diphosphatase: C1N69_01135; nucleoside triphosphate diphosphatase: C1N69_18305.
Nicotinamide D-ribonucleotide <=> NAD+. ATP + Nicotinamide D-ribonucleotide <=> Diphosphate + NAD+ (R00137, EC 2.7.7.1, 2.7.7.18). Catalysed by nicotinate-nucleotide adenylyltransferase: C1N69_06100; HTH-type transcriptional regulator, transcriptional repressor of NAD biosynthesis genes: C1N69_03110.
NAD+ => NADP+. ATP + NAD+ <=> ADP + NADP+ (R00104, EC 2.7.1.23). Catalysed by NAD+ kinase: C1N69_17300.
NAD+ <=> NADP+. NADPH + NAD+ <=> NADP+ + NADH (R00112, EC 1.6.1.1). Catalysed by NAD(P) transhydrogenase: C1N69_22395.
NAD+ => Nicotinamide. NAD+ + Histone N6-acetyl-L-lysine + H2O <=> Nicotinamide + Histone-L-lysine + O-Acetyl-ADP-ribose + H+ (R10633, EC 2.3.1.286). Catalysed by NAD-dependent protein deacetylase/lipoamidase: C1N69_08845.
NAD+ => Nicotinamide. NAD+ + Protein N6-acetyl-L-lysine + H2O <=> Nicotinamide + Protein lysine + O-Acetyl-ADP-ribose + H+ (R10634, EC 2.3.1.286). Catalysed by NAD-dependent protein deacetylase/lipoamidase: C1N69_08845.
NAD+ <=> NADP+. NADPH + NAD+ + H+ <=> NADP+ + NADH + H+ (R13176, EC 7.1.1.1). Catalysed by proton-translocating NAD(P)+ transhydrogenase subunit alpha: pntA (C1N69_10020); proton-translocating NAD(P)+ transhydrogenase subunit beta: C1N69_10025.
Nicotinamide D-ribonucleotide => Nicotinate D-ribonucleotide. Nicotinamide D-ribonucleotide + H2O <=> Nicotinate D-ribonucleotide + Ammonia (R02322, EC 3.5.1.42). Catalysed by nicotinamide-nucleotide amidase: C1N69_17900.
Nicotinamide D-ribonucleotide => Nicotinamide-beta-riboside. Nicotinamide D-ribonucleotide + H2O <=> Nicotinamide-beta-riboside + Orthophosphate (R02323, EC 3.1.3.5). Catalysed by 5'-nucleotidase: C1N69_06225; 5'/3'-nucleotidase: C1N69_18190; 5'-nucleotidase / UDP-sugar diphosphatase: ushA.
Nicotinamide-beta-riboside <=> Nicotinamide. Nicotinamide-beta-riboside + Orthophosphate <=> Nicotinamide + alpha-D-Ribose 1-phosphate (R02294, EC 2.4.2.1). Catalysed by purine-nucleoside phosphorylase: deoD.
Nicotinamide-beta-riboside => Nicotinamide D-ribonucleotide. ATP + Nicotinamide-beta-riboside <=> ADP + Nicotinamide D-ribonucleotide (R02324, EC 2.7.1.22). Catalysed by HTH-type transcriptional regulator, transcriptional repressor of NAD biosynthesis genes: C1N69_03110.

## Compounds on the reference map, across all species
NAD+; NADP+; Pyruvate; Succinate; L-Aspartate; Glycerone phosphate; Fumarate; Nicotinamide; Propanoate; Succinate semialdehyde; Nicotinate; 4-Aminobutanoate; Nicotinamide D-ribonucleotide; Nicotine; Deamino-NAD+; 2,3-Dimethylmaleate; 6-Hydroxynicotinate; (S)-6-Hydroxynicotine; 2,5-Dihydroxypyridine; Nicotinate D-ribonucleotide; 6-Hydroxypseudooxynicotine; Maleic acid; Maleamate; Methylitaconate; 1-Methylnicotinamide; 2-Methyleneglutarate; (R)-6-Hydroxynicotine; 2,6-Dihydroxypyridine; Nicotinamide-beta-riboside; 2,3,6-Trihydroxypyridine; (2R,3S)-2,3-Dimethylmalate; Quinolinate; 6-Oxo-1,4,5,6-tetrahydronicotinate; Nicotinurate; Iminoaspartate; Nicotinate D-ribonucleoside; N1-Methyl-2-pyridone-5-carboxamide; N1-Methyl-4-pyridone-5-carboxamide; 1-Methylpyrrolinium; 2,6-Dihydroxynicotinate; 2,6-Dihydroxypseudooxynicotine; 4-Methylaminobutyrate; 2,6-Dihydroxy-N-methylmyosmine; Blue pigment; 2-Formylglutarate; (R)-Nicotine; (S)-2-(Hydroxymethyl)glutarate; N-Formylmaleamic acid; 4-Oxo-1-(3-pyridyl)-1-butanone; 3-Succinoylpyridine; 6-Hydroxy-3-succinoylpyridine; Pseudooxynicotine; 3,3'-Bipyridine-2,2',5,5',6,6'-hexol; N-Methylmyosmine; 5-(6-Hydroxypyridin-3-yl)-1-methyl-3,4-dihydro-2H-pyrrol-1-ium

The pathway described above: Nicotinate and nicotinamide metabolism - Enterobacter sichuanensis
KEGG pathway esh00760
Class: Metabolism > Metabolism of cofactors and vitamins

## Modules complete in this genome
NAD biosynthesis, aspartate => quinolinate => NAD (M00115)

## Related pathways
Citrate cycle (TCA cycle); Alanine, aspartate and glutamate metabolism; Tryptophan metabolism; Pyruvate metabolism; C5-Branched dibasic acid metabolism
